Organism: Boechera stricta
Source: PlantRegMap
Method: promoter motif matches that lie in conserved elements or pass the FunTFBS conservation filter

Targets with a functional binding site (FunTFBS) (16):
Bostr.2902s0251, Bostr.25219s0434, Bostr.2902s0049, Bostr.27895s0141, Bostr.13158s0281, Bostr.20055s0102, Bostr.29827s0217, Bostr.2902s0090, Bostr.0124s0168, Bostr.10273s0181, Bostr.23794s0294, Bostr.4824s0069, Bostr.20129s0496, Bostr.26959s0241, Bostr.26675s0404, Bostr.2392s0021

Targets with a motif in a conserved element (88):
Bostr.0556s0097, Bostr.0556s0330, Bostr.0568s0062, Bostr.0568s0071, Bostr.0568s0301, Bostr.0568s0429, Bostr.0568s0472, Bostr.0597s0132, Bostr.10040s0055, Bostr.10040s0059, Bostr.10199s0009, Bostr.10273s0284, Bostr.10689s0068, Bostr.10689s0086, Bostr.12659s0122, Bostr.12659s0369, Bostr.12659s0419, Bostr.13083s0028, Bostr.13129s0061, Bostr.13129s0463, Bostr.13158s0122, Bostr.13671s0256, Bostr.13671s0371, Bostr.15697s0151, Bostr.15697s0199,
Bostr.15697s0200, Bostr.15697s0460, Bostr.18351s0263, Bostr.19424s0105, Bostr.19424s0246, Bostr.19424s0680, Bostr.19424s0704, Bostr.20055s0073, Bostr.20129s0105, Bostr.20903s0015, Bostr.2128s0005, Bostr.2128s0153, Bostr.21942s0004, Bostr.22157s0088, Bostr.22252s0081, Bostr.23794s0291, Bostr.23794s0731, Bostr.23794s0820, Bostr.25219s0420, Bostr.25301s0003, Bostr.25570s0015, Bostr.2570s0237, Bostr.25993s0043, Bostr.25993s0550, Bostr.26527s0079,
Bostr.26833s0366, Bostr.26833s0422, Bostr.26833s0530, Bostr.26959s0017, Bostr.26959s0321, Bostr.2902s0044, Bostr.2902s0191, Bostr.2902s0195, Bostr.29223s0174, Bostr.29827s0073, Bostr.29827s0195, Bostr.2983s0118, Bostr.30275s0090, Bostr.3148s0173, Bostr.3288s0181, Bostr.3359s0069, Bostr.3359s0124, Bostr.3359s0132, Bostr.4824s0065, Bostr.6864s0096, Bostr.6864s0097, Bostr.6864s0160, Bostr.6864s0184, Bostr.7128s0484, Bostr.7128s0508,
Bostr.7128s0573, Bostr.7200s0037, Bostr.7305s0035, Bostr.7305s0036, Bostr.7867s0102, Bostr.7867s0328, Bostr.7867s0859, Bostr.7867s0978, Bostr.7867s1060, Bostr.7867s1061, Bostr.7867s1623, Bostr.9345s0061, Bostr.9345s0074

Regulon: Bostr.19424s0024 targets
